Isoleucine, leucine, valine biosynthesis in Halodesulfurarchaeum formicicum HTSR1

Genome GCF_001767315.1 (Euryarchaeota); 10 of 11 orthologous groups present.

- IlvA, Threonine deaminase (COG1171; EC 4.3.1.19): HTSR_RS09235 (WP_070365699.1, 403 aa)
- IlvB, Acetolactate synthase large subunit (COG0028; EC 2.2.1.6): HTSR_RS01870 (WP_070364344.1, 591 aa)
- IlvH, Acetolactate synthase small subunit (COG0440; EC 2.2.1.6): HTSR_RS01865 (WP_198400426.1, 196 aa)
- IlvC, Ketol-acid reductoisomerase (COG0059; EC 1.1.1.86): HTSR_RS01860 (WP_070364342.1, 335 aa)
- IlvD, Dihydroxyacid dehydratase (COG0129; EC 4.2.1.9): HTSR_RS05410 (WP_070364990.1, 577 aa), HTSR_RS05955 (WP_083258869.1, 573 aa)
- LeuA, Isopropylmalate synthase (COG0119; EC 2.3.3.13): HTSR_RS01875 (WP_071932640.1, 405 aa), HTSR_RS07320 (WP_198400407.1, 503 aa)
- LeuC, 3-isopropylmalate dehydratase large subunit (COG0065; EC 4.2.1.33): HTSR_RS01855 (WP_070364341.1, 468 aa)
- LeuD, 3-isopropylmalate dehydratase small subunit (COG0066; EC 4.2.1.33): HTSR_RS01850 (WP_070364340.1, 208 aa)
- IlvE, Branched-chain amino acid aminotransferase (COG0115; EC 2.6.1.42): HTSR_RS01335 (WP_070364244.1, 310 aa), HTSR_RS01440 (WP_070364264.1, 288 aa)
- AspB, Alanine aminotransferase (COG0436; EC 2.6.1.2): HTSR_RS02015 (WP_070364370.1, 355 aa), HTSR_RS03855 (WP_070364706.1, 378 aa), HTSR_RS04760 (WP_070364873.1, 373 aa), HTSR_RS05710 (WP_070365044.1, 386 aa), HTSR_RS05800 (WP_070365061.1, 381 aa)
Not found in this genome: TyrB (COG1448)
